One subsystem of EMBL GEMs Acinetobacter tandoii DSM 14970 CIP 107469, a genome-scale metabolic model of Acinetobacter tandoii DSM 14970 CIP 107469: 14 reactions and 12 genes.
The model file names no subsystems; reactions are grouped by the subsystem or pathway that their identifiers have in BiGG, VMH, KEGG or MetaCyc, so a group may be only a fragment of its pathway.

1. Alkaline phosphatase  Dihydroneopterin, EC 3.1.3.1
   2-Amino-4-hydroxy-6-(erythro-1,2,3-trihydroxypropyl)dihydropteridine triphosphate + 3 H2O → Dihydroneopterin + 2 H+ + 3 Phosphate  (cytosol)
   Genes: WP_016165503.1 or WP_016165504.1

2. Glycolaldehyde dehydrogenase, EC 1.2.1.21
   Glycolaldehyde + H2O + NAD+ → Glycolate + 2 H+ + NADH  (cytosol)
   Genes: WP_016167015.1

3. 2-amino-4-hydroxy-6-hydroxymethyldihydropteridine diphosphokinase
   ATP + 2 Amino 4 hydroxy 6 hydroxymethyl 7 8 dihydropteridine → AMP + H+ + 2 Amino 4 hydroxy 6 hydroxymethyl 7 8 dihydropteridine diphosphate  (cytosol)
   Genes: WP_016166140.1

4. Dihydropteroate synthase, EC 2.5.1.15
   4-Aminobenzoate + 2 Amino 4 hydroxy 6 hydroxymethyl 7 8 dihydropteridine diphosphate → Dihydropteroate + Diphosphate  (cytosol)
   Genes: WP_016167040.1

5. Methylenetetrahydrofolate dehydrogenase (NADP), EC 1.5.1.5
   5,10-Methylenetetrahydrofolate + NADP+ ⇌ 5,10-Methenyltetrahydrofolate + NADPH  (cytosol)
   Genes: WP_016167035.1

6. Methenyltetrahydrofolate cyclohydrolase, EC 3.5.4.9
   H2O + 5,10-Methenyltetrahydrofolate ⇌ 10-Formyltetrahydrofolate + H+  (cytosol)
   Genes: WP_016167035.1

7. Formyltetrahydrofolate deformylase, EC 3.5.1.10
   10-Formyltetrahydrofolate + H2O → Formate + H+ + 5,6,7,8-Tetrahydrofolate  (cytosol)
   Genes: purU [WP_026440903_1]

8. Formate-tetrahydrofolate ligase, EC 6.3.4.3
   ATP + Formate + 5,6,7,8-Tetrahydrofolate → 10-Formyltetrahydrofolate + ADP + Phosphate  (cytosol)
   Genes: WP_016167035.1

9. Tetrahydrofolate aminomethyltransferase, EC 2.1.2.10
   H2O + 5,10-Methenyltetrahydrofolate → 5-Formyltetrahydrofolate + H+  (cytosol)
   Genes: WP_016167431.1

10. Aminomethyltransferase, EC 2.1.2.10
   5-Formyltetrahydrofolate + H+ → H2O + 5,10-Methenyltetrahydrofolate  (cytosol)
   Genes: WP_016165865.1

11. 5,10-methylenetetrahydrofolate reductase (NADH), EC 1.5.1.20
   2 H+ + 5,10-Methylenetetrahydrofolate + NADH → 5-Methyltetrahydrofolate + NAD+  (cytosol)
   Genes: WP_026441169.1

12. 5 10 methylenetetrahydrofolatereductase  NADPH, EC 1.5.1.20
   2 H+ + 5,10-Methylenetetrahydrofolate + NADPH → 5-Methyltetrahydrofolate + NADP+  (cytosol)
   Genes: WP_016166880.1 or WP_026441169.1

13. Dihydrofolate reductase
   7,8-Dihydrofolate + NADP+ ⇌ NADPH + Folate  (cytosol)
   Genes: WP_016168251.1

14. Folate reductase, EC 1.5.1.3
   NADPH + Folate → 7,8-Dihydrofolate + NADP+  (cytosol)
   Genes: WP_016168251.1

Subsystem: Folate Metabolism